Vibrio_splendidus_S51_bc46__testmultiplegenomes_RAST_fbamodel_SEED_model (TheMEMOLab/SalmonMicrobialGenomeAtlas_SMGA): Nitrogen metabolism
Organism: Vibrio splendidus
7 reactions and 9 genes.
The model file names no subsystems; reactions are grouped by the subsystem or pathway that their identifiers have in BiGG, VMH, KEGG or MetaCyc, so a group may be only a fragment of its pathway.

1. nitrous oxide NAD plus oxidoreductase (rxn01806_c0), EC 1.7.1.14
   NADH + H+ + 2 NO => H2O + NAD + Nitrous oxide  (cytosol_0)
   Genes: Vibrio_splendidus_S51_bc46__testmultiplegenomes.RAST.CDS.4300

2. carbonate hydro lyase carbon dioxide forming (rxn00102_c0), EC 4.2.1.1
   H+ + H2CO3 <=> H2O + CO2  (cytosol_0)
   Genes: Vibrio_splendidus_S51_bc46__testmultiplegenomes.RAST.CDS.2638

3. ammonia:ferricytochrome-c oxidoreductase (rxn03978_c0), EC 1.7.2.2
   2 H2O + NH3 + 6 Cytochrome c3+ <=> 8 H+ + Nitrite + 6 Cytochrome c2+  (cytosol_0)
   Genes: Vibrio_splendidus_S51_bc46__testmultiplegenomes.RAST.CDS.1959

4. ammonium-hydroxide:NADP+ oxidoreductase (rxn00568_c0), EC 1.6.6.-, 1.7.1.15, 1.7.1.4
   3 NADH + 5 H+ + Nitrite => 2 H2O + 3 NAD + NH3  (cytosol_0)
   Genes: (Vibrio_splendidus_S51_bc46__testmultiplegenomes.RAST.CDS.3341 or Vibrio_splendidus_S51_bc46__testmultiplegenomes.RAST.CDS.3664) and (Vibrio_splendidus_S51_bc46__testmultiplegenomes.RAST.CDS.3665 or Vibrio_splendidus_S51_bc46__testmultiplegenomes.RAST.CDS.3342) and Vibrio_splendidus_S51_bc46__testmultiplegenomes.RAST.CDS.3663

5. Nitrite reductase NADPH (rxn00569_c0), EC 1.7.1.4
   3 NADPH + 5 H+ + Nitrite => 2 H2O + 3 NADP + NH3  (cytosol_0)
   Genes: (Vibrio_splendidus_S51_bc46__testmultiplegenomes.RAST.CDS.3665 or Vibrio_splendidus_S51_bc46__testmultiplegenomes.RAST.CDS.3342) or (Vibrio_splendidus_S51_bc46__testmultiplegenomes.RAST.CDS.3341 or Vibrio_splendidus_S51_bc46__testmultiplegenomes.RAST.CDS.3664)

6. carbamate hydro-lyase (rxn05064_c0), EC 3.5.1.110, 4.2.1.104
   2 H+ + Carbamate => CO2 + NH3  (cytosol_0)
   Genes: unknown gene

7. ammonia NAD plus oxidoreductase (rxn00109_c0), EC 1.7.1.10, 1.7.99.1
   H2O + NAD + NH3 <=> NADH + 2 H+ + Hydroxylamine  (cytosol_0)
   Genes: Vibrio_splendidus_S51_bc46__testmultiplegenomes.RAST.CDS.3821

Genes: Vibrio_splendidus_S51_bc46__testmultiplegenomes.RAST.CDS.4300, Vibrio_splendidus_S51_bc46__testmultiplegenomes.RAST.CDS.3341, Vibrio_splendidus_S51_bc46__testmultiplegenomes.RAST.CDS.3664, Vibrio_splendidus_S51_bc46__testmultiplegenomes.RAST.CDS.3665, Vibrio_splendidus_S51_bc46__testmultiplegenomes.RAST.CDS.3342, Vibrio_splendidus_S51_bc46__testmultiplegenomes.RAST.CDS.3663, Vibrio_splendidus_S51_bc46__testmultiplegenomes.RAST.CDS.2638, Vibrio_splendidus_S51_bc46__testmultiplegenomes.RAST.CDS.1959, Vibrio_splendidus_S51_bc46__testmultiplegenomes.RAST.CDS.3821